L-alanine degradation via dehydrogenase pathway in Paraplanobispora siamensis

Class: Amino-acid degradation. Proteins placed by automatic annotation (unreviewed entries).

Sub-pathway: NH(3) and pyruvate from L-alanine
Step 1 of 1: alanine dehydrogenase (EC 1.4.1.1). Genes: ald (Psi01_04880, A0A8J3S9G0), Psi01_51440 (A0A8J3SJP2)
  L-alanine + NAD(+) + H2O = pyruvate + NH4(+) + NADH + H(+) [RHEA:18405]
